IMP biosynthesis via salvage pathway in Texcoconibacillus texcoconensis

Class: Purine metabolism. Proteins placed by automatic annotation (unreviewed entries).

Sub-pathway: IMP from hypoxanthine
Step 1 of 1: hypoxanthine phosphoribosyltransferase (EC 2.4.2.8). Genes: HNQ41_003111 (A0A840QUC1)
  IMP + diphosphate = hypoxanthine + 5-phospho-alpha-D-ribose 1-diphosphate [RHEA:17973]
  GMP + diphosphate = guanine + 5-phospho-alpha-D-ribose 1-diphosphate [RHEA:25424]
